Pathway: Ribosome - Oceanihabitans sp. IOP_32
KEGG pathway oci03010
Organism: Oceanihabitans sp. IOP_32 (Prokaryotes > Bacteria > Bacteroidota > Oceanihabitans)
Projected from a reference pathway through KEGG orthologs, so not all of it need apply to this organism.
Only part of this genome's gene assignments is listed here.
Class: Genetic Information Processing > Translation

Genes
  rplK (FEZ18_09510): large subunit ribosomal protein L11 [K02867]
  rplN (FEZ18_03060): large subunit ribosomal protein L14 [K02874]
  rplP (FEZ18_03075): large subunit ribosomal protein L16 [K02878]
  FEZ18_03030: 50S ribosomal protein L18 [K02881]
  rplT (FEZ18_01715): large subunit ribosomal protein L20 [K02887]
  rplU (FEZ18_08050): large subunit ribosomal protein L21 [K02888]
  FEZ18_03085: 50S ribosomal protein L22 [K02890]
  rpmD (FEZ18_03020): large subunit ribosomal protein L30 [K02907]
  rpmF (FEZ18_06900): large subunit ribosomal protein L32 [K02911]
  rpmG (FEZ18_10705): large subunit ribosomal protein L33 [K02913]
  rpmI (FEZ18_01710): large subunit ribosomal protein L35 [K02916]
  FEZ18_03000: 50S ribosomal protein L36 [K02919]
  rplD (FEZ18_03105): large subunit ribosomal protein L4 [K02926]
  rplE (FEZ18_03050): large subunit ribosomal protein L5 [K02931]
  FEZ18_12580: 30S ribosomal protein S1 [K02945]
  rpsK (FEZ18_02990): small subunit ribosomal protein S11 [K02948]
  rpsM (FEZ18_02995): small subunit ribosomal protein S13 [K02952]
  rpsN (FEZ18_03045): small subunit ribosomal protein S14 [K02954]
  rpsO (FEZ18_11620): small subunit ribosomal protein S15 [K02956]
  rpsQ (FEZ18_03065): small subunit ribosomal protein S17 [K02961]
  rpsR (FEZ18_02295): small subunit ribosomal protein S18 [K02963]
  rpsS (FEZ18_03090): small subunit ribosomal protein S19 [K02965]
  rpsB (FEZ18_05975): small subunit ribosomal protein S2 [K02967]
  rpsC (FEZ18_03080): small subunit ribosomal protein S3 [K02982]
  rpsD (FEZ18_02985): small subunit ribosomal protein S4 [K02986]
  rpsG (FEZ18_03125): small subunit ribosomal protein S7 [K02992]
  rpsH (FEZ18_03040): small subunit ribosomal protein S8 [K02994]
  rpsI (FEZ18_05980): small subunit ribosomal protein S9 [K02996]
